Organism: Buttiauxella noackiae ATCC 51607. Proteins placed by automatic annotation (unreviewed entries).

Sub-pathway: NH(3) and pyruvate from D-alanine
Step 1 of 1. Genes: dadA (M979_1596, A0A1B7HT65)
  a D-alpha-amino acid + A + H2O = a 2-oxocarboxylate + AH2 + NH4(+) [RHEA:18125]

Pathway: D-alanine degradation (amino-acid degradation) in Buttiauxella noackiae ATCC 51607.
